Organism: Gluconacetobacter tumulicola. Proteins placed by automatic annotation (unreviewed entries).

Sub-pathway: UDP-alpha-D-glucuronate from UDP-alpha-D-glucose
Step 1 of 1: UDP-glucose 6-dehydrogenase (EC 1.1.1.22). Genes: HLH29_18695 (A0A7W4JH41), HLH29_18945 (A0A7W4JH57)
  UDP-alpha-D-glucose + 2 NAD(+) + H2O = UDP-alpha-D-glucuronate + 2 NADH + 3 H(+) [RHEA:23596]

Pathway: UDP-alpha-D-glucuronate biosynthesis (nucleotide-sugar biosynthesis) in Gluconacetobacter tumulicola.
